abscisic acid biosynthesis

Organism: Brachypodium distachyon
Source: BrachyCyc Gramene table (computationally predicted pathway/genome database)

Reaction steps:
1. violaxanthin => trans-neoxanthin (EC 5.3.99.9; RXN1F-155)
   no enzyme is linked to this step in the database
2. trans-neoxanthin => 9'-cis-neoxanthin (EC 5.2.1; RXN-8074)
   no enzyme is linked to this step in the database
3. 9'-cis-neoxanthin + dioxygen => 2-cis,4-trans-xanthoxin + (3S,5R,6R)-3,5-dihydroxy-6,7-didehydro-5,6-dihydro-12'-apo-β-caroten-12'-al (EC 1.13.11.51; RXN-698)
   enzyme: ORF, encoded by BRADI4G00335, BRADI4G00330, BRADI4G01440, BRADI1G58580, BRADI1G13760, BRADI5G17657, BRADI1G51850
4. 2-cis,4-trans-xanthoxin + NAD+ => (+)-cis-abscisic aldehyde + NADH + H+ (EC 1.1.1.288; 1.1.1.288-RXN)
   enzyme: 2,3-dihydro-2,3-dihydroxybenzoate dehydrogenase activity, encoded by BRADI1G04320
5. (+)-cis-abscisic aldehyde + H2O + dioxygen => H+ + 2-cis-abscisate + hydrogen peroxide (EC 1.2.3.14; 1.2.3.14-RXN)
   enzyme: protein amino acid phosphorylation, encoded by BRADI1G06200, BRADI1G06160, BRADI1G56667, BRADI1G06177
   enzyme: FAD binding, encoded by BRADI1G52740

Genes (13): BRADI4G00335, BRADI4G00330, BRADI4G01440, BRADI1G58580, BRADI1G13760, BRADI5G17657, BRADI1G51850, BRADI1G04320, BRADI1G06200, BRADI1G52740, BRADI1G06160, BRADI1G56667, BRADI1G06177

Identifier: PWY-695
Synonyms: ABA synthesis
Pathway class: Abscisic Acid Biosynthesis
Linked pathways: 2-cis-abscisate -> phaseic acid biosynthesis -> abscisic acid degradation by glucosylation
Expected taxonomic range: Embryophyta
Evidence in the reference record: experimental
References: PMID 15862093, 12692318

Summary (from the reference record of this pathway):
Abscisic acid was initially thought to induce abscission of leaves. Now, however, abscission is known to be regulated by ethylene. Accumulation of ABA during seed development has been associated with maturation of the seed, development of desiccation tolerance and suppression of vivipary. Rapid increases of ABA has also been linked to water stress-induced closure of stomata. (Buchanan et al, Biochemistry and Molecular Biology of Plants).
